# microRNA pathway

Organism: Chinchilla lanigera
Source: Rat Genome Database Pathway Ontology annotations
Evidence codes: ISO sequence orthology

MicroRNAs (miRNAs) are a large family of small RNAs involved in the post-transcriptional regulation of gene expression. The biogenesis and function of miRNA is subject to complex control. Deregulation of miRNA expression has been linked to many diseases including cancer.

Genes annotated directly (35):
- Dcp2 (decapping mRNA 2): ISO PMID:24352420
- Ago3 (argonaute RISC catalytic component 3): ISO PMID:20484662
- Dgcr8 (DGCR8 microprocessor complex subunit): ISO PMID:20661255
- Tnrc6c (trinucleotide repeat containing adaptor 6C): ISO PMID:20484662
- Drosha (drosha ribonuclease III): ISO PMID:20661255
- Tnrc6b (trinucleotide repeat containing adaptor 6B): ISO PMID:20484662
- Adarb1 (adenosine deaminase RNA specific B1): ISO PMID:22001383
- Ago4 (argonaute RISC component 4): ISO PMID:20484662
- Tarbp2 (TARBP2 subunit of RISC loading complex): ISO PMID:20661255
- Cnot6 (CCR4-NOT transcription complex subunit 6): ISO PMID:23337855
- Ago2 (argonaute RISC catalytic component 2): ISO PMID:20484662
- Patl1 (PAT1 homolog 1, processing body mRNA decay factor): ISO PMID:24352420
- Cnot8 (CCR4-NOT transcription complex subunit 8): ISO PMID:23337855
- Cnot10 (CCR4-NOT transcription complex subunit 10): ISO PMID:23337855
- Tnrc6a (trinucleotide repeat containing adaptor 6A): ISO PMID:20484662
- Pan2 (poly(A) specific ribonuclease subunit PAN2): ISO PMID:23337855
- Tut4 (terminal uridylyl transferase 4): ISO PMID:23622238
- Ago1 (argonaute RISC component 1): ISO PMID:20484662
- Edc4 (enhancer of mRNA decapping 4): ISO PMID:24352420
- Ddx6 (DEAD-box helicase 6): ISO PMID:24352420
- Pan3 (poly(A) specific ribonuclease subunit PAN3): ISO PMID:23337855
- Edc3 (enhancer of mRNA decapping 3): ISO PMID:24352420
- Cnot1 (CCR4-NOT transcription complex subunit 1): ISO PMID:23337855
- Cnot7 (CCR4-NOT transcription complex subunit 7): ISO PMID:23337855
- Cnot3 (CCR4-NOT transcription complex subunit 3): ISO PMID:23337855
- Cnot9 (CCR4-NOT transcription complex subunit 9): ISO PMID:23337855
- Dicer1 (dicer 1, ribonuclease III): ISO PMID:20661255
- Xpo5 (exportin 5): ISO PMID:19965479
- Tut7 (terminal uridylyl transferase 7): ISO PMID:23622238
- Adar (adenosine deaminase RNA specific): ISO PMID:22001383
- Pabpc1 (poly(A) binding protein cytoplasmic 1): ISO PMID:23337855
- Cnot6l (CCR4-NOT transcription complex subunit 6 like): ISO PMID:23337855
- Ran (RAN, member RAS oncogene family): ISO PMID:19965479
- Dcp1b (decapping mRNA 1B): ISO PMID:24352420
- Cnot2 (CCR4-NOT transcription complex subunit 2): ISO PMID:23337855

Identifier: PW:0000808
Parent terms: is a small non-coding RNA pathway
